Organism: Krasilnikovia cinnamomea. Proteins placed by automatic annotation (unreviewed entries).

Other members. Genes: EV385_1374 (A0A4Q7ZGX7)

Pathway: acetoin degradation (ketone degradation) in Krasilnikovia cinnamomea.
